A KEGG organism pathway
Organism: Pradoshia sp. D12 (Prokaryotes > Bacteria > Bacilli > Pradoshia)
Derived from the reference map by orthology, which does not show that the pathway is active here.

Reaction sequence 1 (genes listed for only part of it)
(1) L-Leucine <=> 4-Methyl-2-oxopentanoate. L-Leucine + 2-Oxoglutarate <=> 4-Methyl-2-oxopentanoate + L-Glutamate (R01090, EC 2.6.1.42). Catalysed by branched-chain amino acid aminotransferase: F7984_09975.
(2) 4-Methyl-2-oxopentanoate + Enzyme N6-(lipoyl)lysine => [Dihydrolipoyllysine-residue (2-methylpropanoyl)transferase] S-(3-methylbutanoyl)dihydrolipoyllysine. 4-Methyl-2-oxopentanoate + Thiamin diphosphate <=> 3-Methyl-1-hydroxybutyl-ThPP + CO2 (R07601, EC 1.2.4.4). Catalysed by 2-oxoisovalerate dehydrogenase E1 component subunit alpha: F7984_13165; 2-oxoisovalerate dehydrogenase E1 component subunit beta: F7984_13160. Then: 3-Methyl-1-hydroxybutyl-ThPP + Enzyme N6-(lipoyl)lysine <=> [Dihydrolipoyllysine-residue (2-methylpropanoyl)transferase] S-(3-methylbutanoyl)dihydrolipoyllysine + Thiamin diphosphate (R07602, EC 1.2.4.4). Catalysed by 2-oxoisovalerate dehydrogenase E1 component subunit alpha: F7984_13165; 2-oxoisovalerate dehydrogenase E1 component subunit beta: F7984_13160.
(3) [Dihydrolipoyllysine-residue (2-methylpropanoyl)transferase] S-(3-methylbutanoyl)dihydrolipoyllysine => 3-Methylbutanoyl-CoA + Enzyme N6-(dihydrolipoyl)lysine. 3-Methylbutanoyl-CoA + Enzyme N6-(dihydrolipoyl)lysine <=> CoA + [Dihydrolipoyllysine-residue (2-methylpropanoyl)transferase] S-(3-methylbutanoyl)dihydrolipoyllysine (R04097, EC 2.3.1.168). Catalysed by 2-oxoisovalerate dehydrogenase E2 component (dihydrolipoyl transacylase): F7984_13155.
(4) Enzyme N6-(dihydrolipoyl)lysine => Enzyme N6-(lipoyl)lysine. Enzyme N6-(dihydrolipoyl)lysine + NAD+ <=> Enzyme N6-(lipoyl)lysine + NADH + H+ (R07618, EC 1.8.1.4). Catalysed by dihydrolipoyl dehydrogenase: lpdA (F7984_06085), lpdA (F7984_13170).
(5) From the product of step 3: 3-Methylbutanoyl-CoA => 3-Methylcrotonyl-CoA. 3-Methylbutanoyl-CoA + FAD <=> 3-Methylcrotonyl-CoA + FADH2 (R04095, EC 1.3.8.7). Catalysed by acyl-CoA dehydrogenase: F7984_02795, F7984_07365, F7984_10090, F7984_10170, F7984_10185, F7984_10210, F7984_16030.
(6) 3-Methylcrotonyl-CoA => 3-Methylglutaconyl-CoA. Reaction R04138. No gene is listed for this step.
(7) 3-Methylglutaconyl-CoA <=> (S)-3-Hydroxy-3-methylglutaryl-CoA. Reaction R02085. No gene is listed for this step.
(8) (S)-3-Hydroxy-3-methylglutaryl-CoA => Acetoacetate. (S)-3-Hydroxy-3-methylglutaryl-CoA <=> Acetyl-CoA + Acetoacetate (R01360, EC 4.1.3.4). Catalysed by hydroxymethylglutaryl-CoA lyase: F7984_08750.

Reaction sequence 2
(1) Propanoyl-CoA => (S)-Methylmalonyl-CoA. ATP + Propanoyl-CoA + HCO3- <=> ADP + Orthophosphate + (S)-Methylmalonyl-CoA (R01859, EC 6.4.1.3). Catalysed by propionyl-CoA carboxylase beta subunit: F7984_13090.
(2) (S)-Methylmalonyl-CoA <=> (R)-Methylmalonyl-CoA. (R)-Methylmalonyl-CoA <=> (S)-Methylmalonyl-CoA (R02765, EC 5.1.99.1). Catalysed by methylmalonyl-CoA/ethylmalonyl-CoA epimerase: mce (F7984_13095).
(3) (R)-Methylmalonyl-CoA <=> Succinyl-CoA (R00833, EC 5.4.99.2). Catalysed by methylmalonyl-CoA mutase: scpA (F7984_13140), F7984_13145.

Further reactions
L-Leucine <=> 4-Methyl-2-oxopentanoate. L-Leucine + H2O + NAD+ <=> 4-Methyl-2-oxopentanoate + Ammonia + NADH + H+ (R01088, EC 1.4.1.9). Catalysed by leucine dehydrogenase: F7984_13175.
3-Methyl-2-oxobutanoic acid + Thiamin diphosphate => 2-Methyl-1-hydroxypropyl-ThPP. 3-Methyl-2-oxobutanoic acid + Thiamin diphosphate <=> 2-Methyl-1-hydroxypropyl-ThPP + CO2 (R07599, EC 1.2.4.4). Catalysed by 2-oxoisovalerate dehydrogenase E1 component subunit alpha: F7984_13165; 2-oxoisovalerate dehydrogenase E1 component subunit beta: F7984_13160.
2-Methyl-1-hydroxypropyl-ThPP + Enzyme N6-(lipoyl)lysine <=> [Dihydrolipoyllysine-residue (2-methylpropanoyl)transferase] S-(2-methylpropanoyl)dihydrolipoyllysine + Thiamin diphosphate (R07600, EC 1.2.4.4). Catalysed by 2-oxoisovalerate dehydrogenase E1 component subunit alpha: F7984_13165; 2-oxoisovalerate dehydrogenase E1 component subunit beta: F7984_13160.
(S)-3-Methyl-2-oxopentanoic acid + Thiamin diphosphate => 2-Methyl-1-hydroxybutyl-ThPP. (S)-3-Methyl-2-oxopentanoic acid + Thiamin diphosphate <=> 2-Methyl-1-hydroxybutyl-ThPP + CO2 (R07603, EC 1.2.4.4). Catalysed by 2-oxoisovalerate dehydrogenase E1 component subunit alpha: F7984_13165; 2-oxoisovalerate dehydrogenase E1 component subunit beta: F7984_13160.
Enzyme N6-(lipoyl)lysine + 2-Methyl-1-hydroxybutyl-ThPP => [Dihydrolipoyllysine-residue (2-methylpropanoyl)transferase] S-(2-methylbutanoyl)dihydrolipoyllysine + Thiamin diphosphate. 2-Methyl-1-hydroxybutyl-ThPP + Enzyme N6-(lipoyl)lysine <=> [Dihydrolipoyllysine-residue (2-methylpropanoyl)transferase] S-(2-methylbutanoyl)dihydrolipoyllysine + Thiamin diphosphate (R07604, EC 1.2.4.4). Catalysed by 2-oxoisovalerate dehydrogenase E1 component subunit alpha: F7984_13165; 2-oxoisovalerate dehydrogenase E1 component subunit beta: F7984_13160.
[Dihydrolipoyllysine-residue (2-methylpropanoyl)transferase] S-(2-methylbutanoyl)dihydrolipoyllysine => (S)-2-Methylbutanoyl-CoA + Enzyme N6-(dihydrolipoyl)lysine. (S)-2-Methylbutanoyl-CoA + Enzyme N6-(dihydrolipoyl)lysine <=> CoA + [Dihydrolipoyllysine-residue (2-methylpropanoyl)transferase] S-(2-methylbutanoyl)dihydrolipoyllysine (R03174, EC 2.3.1.168). Catalysed by 2-oxoisovalerate dehydrogenase E2 component (dihydrolipoyl transacylase): F7984_13155.
(S)-2-Methylbutanoyl-CoA => 2-Methylbut-2-enoyl-CoA. (S)-2-Methylbutanoyl-CoA + Acceptor <=> 2-Methylbut-2-enoyl-CoA + Reduced acceptor (R03172, EC 1.3.8.1, 1.3.8.7). Catalysed by butyryl-CoA dehydrogenase: F7984_18180; acyl-CoA dehydrogenase: F7984_02795, F7984_07365, F7984_10090, F7984_10170, F7984_10185, F7984_10210, F7984_16030.
2-Methylacetoacetyl-CoA => Propanoyl-CoA + Acetyl-CoA. Propanoyl-CoA + Acetyl-CoA <=> CoA + 2-Methylacetoacetyl-CoA (R00927, EC 2.3.1.16). Catalysed by acetyl-CoA acyltransferase: F7984_09675, F7984_10205, F7984_16550.
Acetyl-CoA <=> Acetoacetyl-CoA. 2 Acetyl-CoA <=> CoA + Acetoacetyl-CoA (R00238, EC 2.3.1.16, 2.3.1.9). Catalysed by acetyl-CoA C-acetyltransferase: F7984_10180, F7984_18195; acetyl-CoA acyltransferase: F7984_09675, F7984_10205, F7984_16550.
[Dihydrolipoyllysine-residue (2-methylpropanoyl)transferase] S-(2-methylpropanoyl)dihydrolipoyllysine => 2-Methylpropanoyl-CoA + Enzyme N6-(dihydrolipoyl)lysine. 2-Methylpropanoyl-CoA + Enzyme N6-(dihydrolipoyl)lysine <=> CoA + [Dihydrolipoyllysine-residue (2-methylpropanoyl)transferase] S-(2-methylpropanoyl)dihydrolipoyllysine (R02662, EC 2.3.1.168). Catalysed by 2-oxoisovalerate dehydrogenase E2 component (dihydrolipoyl transacylase): F7984_13155.
2-Methylpropanoyl-CoA => 2-Methylprop-2-enoyl-CoA. 2-Methylpropanoyl-CoA + Acceptor <=> 2-Methylprop-2-enoyl-CoA + Reduced acceptor (R02661, EC 1.3.8.1, 1.3.8.7). Catalysed by butyryl-CoA dehydrogenase: F7984_18180; acyl-CoA dehydrogenase: F7984_02795, F7984_07365, F7984_10090, F7984_10170, F7984_10185, F7984_10210, F7984_16030.
(S)-Methylmalonate semialdehyde => Methylmalonate. (S)-Methylmalonate semialdehyde + NAD+ + H2O <=> Methylmalonate + NADH + H+ (R03869, EC 1.2.1.3). Catalysed by aldehyde dehydrogenase (NAD+): F7984_07745, F7984_10235.
L-Valine <=> 3-Methyl-2-oxobutanoic acid. L-Valine + 2-Oxoglutarate <=> 3-Methyl-2-oxobutanoic acid + L-Glutamate (R01214, EC 2.6.1.42). Catalysed by branched-chain amino acid aminotransferase: F7984_09975.
L-Valine <=> 3-Methyl-2-oxobutanoic acid. L-Valine + H2O + NAD+ <=> 3-Methyl-2-oxobutanoic acid + Ammonia + NADH + H+ (R01434, EC 1.4.1.9). Catalysed by leucine dehydrogenase: F7984_13175.
L-Isoleucine <=> (S)-3-Methyl-2-oxopentanoic acid. L-Isoleucine + 2-Oxoglutarate <=> (S)-3-Methyl-2-oxopentanoic acid + L-Glutamate (R02199, EC 2.6.1.42). Catalysed by branched-chain amino acid aminotransferase: F7984_09975.

Other genes on the map
F7984_09820: CoA transferase subunit

The pathway described above: Valine, leucine and isoleucine degradation - Pradoshia sp. D12
KEGG pathway prd00280
Class: Metabolism > Amino acid metabolism
